Organism: Arabidopsis lyrata

Inferred computationally, by protein orthology, from the curated rice pathway; names of forms and residue numbers follow that pathway's proteins.

Steps (the source gives no order):

Reaction 1: Formation of L-Gln from L-Glu in cytosol
Reaction: NH3 + ATP + L-Glu => ADP + L-Gln + Pi
Takes place in: cytosol
Catalyst: Homologues of glutamate-ammonia ligase, glutamine synthetase activity (EC 6.3.1.2)
Where:
  L-Glu = L-glutamate(1-)
  L-Gln = L-glutamine zwitterion
  Homologues of glutamate-ammonia ligase = any of LOC9319155, LOC9327498
Leads on, in another pathway, to: glutamate synthesis (NADH dependent) plastidic

Reaction 2: nitrate reductase (NADH)
Reaction: H+ + NADH + NO3- => H2O + NAD+ + Nitrite
Takes place in: cytosol
Catalyst: Homologues of nitrate reductase (LOC_OS02G53130), nitrate reductase (NADH) activity (EC 1.7.1.1)
Where:
  NO3- = nitrate
  Homologues of nitrate reductase (LOC_OS02G53130) = any of LOC9329985, LOC9325221

Genes (4): LOC9319155, LOC9325221, LOC9327498, LOC9329985

Pathway: Nitrate assimilation
Plant Reactome R-ALY-1119291; GO: nitrate assimilation (GO:0042128)

Part of: Inorganic nutrients metabolism